Organism: Bacteroides fragilis NCTC 9343. Proteins placed by automatic annotation (unreviewed entries).

Sub-pathway: thiamine diphosphate from thiamine phosphate
Step 1 of 1: thiamine-phosphate kinase (EC 2.7.4.16). Genes: thiL (BF9343_3190, Q5LAA2)
  thiamine phosphate + ATP = thiamine diphosphate + ADP [RHEA:15913]

Pathway: thiamine diphosphate biosynthesis (cofactor biosynthesis) in Bacteroides fragilis NCTC 9343.
